Histidine metabolism in Algoriphagus marinus am2
Subsystem of EMBL GEMs Algoriphagus marinus am2, a genome-scale metabolic model of Algoriphagus marinus am2. It holds 15 reactions and 14 genes.
The model file names no subsystems; reactions are grouped by the subsystem or pathway that their identifiers have in BiGG, VMH, KEGG or MetaCyc, so a group may be only a fragment of its pathway.

1. Allantoate amidinohydrolase  reversible (ALLTAHr), EC 3.5.3.4
   Allantoate + H2O <=> (-)-Ureidoglycolate + Urea  (cytosol)

2. Phosphoribosylpyrophosphate synthetase (PRPPS), EC 2.7.6.1
   ATP + Alpha-D-Ribose 5-phosphate <=> AMP + H+ + 5-Phospho-alpha-D-ribose 1-diphosphate  (cytosol)
   Genes: WP_075349579.1

3. ATP phosphoribosyltransferase (ATPPRT), EC 2.4.2.17
   ATP + 5-Phospho-alpha-D-ribose 1-diphosphate => Diphosphate + 1-(5-Phosphoribosyl)-ATP  (cytosol)
   Genes: WP_075352307.1

4. Phosphoribosyl-ATP pyrophosphatase (PRATPP), EC 3.6.1.31
   H2O + 1-(5-Phosphoribosyl)-ATP => H+ + Diphosphate + 1-(5-Phosphoribosyl)-AMP  (cytosol)
   Genes: WP_075349882.1 or WP_075352308.1

5. Phosphoribosyl-AMP cyclohydrolase (PRAMPC), EC 3.5.4.19
   H2O + 1-(5-Phosphoribosyl)-AMP => 1-(5-Phosphoribosyl)-5-[(5-phosphoribosylamino)methylideneamino]imidazole-4-carboxamide  (cytosol)
   Genes: WP_075349882.1 or WP_075352308.1

6. 1-(5-phosphoribosyl)-5-[(5-phosphoribosylamino)methylideneamino)imidazole-4-carboxamide isomerase (PRMICI), EC 5.3.1.16
   1-(5-Phosphoribosyl)-5-[(5-phosphoribosylamino)methylideneamino]imidazole-4-carboxamide <=> 5-[(5-phospho-1-deoxyribulos-1-ylamino)methylideneamino]-1-(5-phosphoribosyl)imidazole-4-carboxamide  (cytosol)
   Genes: WP_075349542.1

7. Imidazole-glycerol-3-phosphate synthase (IG3PS), EC 4.1.3.-
   L-Glutamine + 5-[(5-phospho-1-deoxyribulos-1-ylamino)methylideneamino]-1-(5-phosphoribosyl)imidazole-4-carboxamide => 5-Amino-1-(5-Phospho-D-ribosyl)imidazole-4-carboxamide + D-erythro-1-(Imidazol-4-yl)glycerol 3-phosphate + L-Glutamate + H+  (cytosol)
   Genes: WP_075349541.1 or WP_075349883.1 or (WP_075349541.1 and WP_075349883.1)

8. Imidazoleglycerol-phosphate dehydratase (IGPDH), EC 4.2.1.19
   D-erythro-1-(Imidazol-4-yl)glycerol 3-phosphate => H2O + 3-(Imidazol-4-yl)-2-oxopropyl phosphate  (cytosol)
   Genes: WP_075352310.1

9. Histidinol-phosphate transaminase (HSTPT), EC 2.6.1.9
   L-Glutamate + 3-(Imidazol-4-yl)-2-oxopropyl phosphate => 2-Oxoglutarate + L-Histidinol phosphate  (cytosol)
   Genes: WP_075352309.1

10. Histidinol-phosphatase (HISTP), EC 3.1.3.15
   H2O + L-Histidinol phosphate => L-Histidinol + Phosphate  (cytosol)
   Genes: WP_075348924.1 or WP_075352310.1

11. Histidinol dehydrogenase (HISTD), EC 1.1.1.23
   H2O + L-Histidinol + 2 NAD+ => 3 H+ + L-Histidine + 2 NADH  (cytosol)
   Genes: WP_075352308.1

12. Histidase r (HISDr), EC 4.3.1.3
   L-Histidine => Ammonium + Urocanate  (cytosol)
   Genes: WP_075350921.1

13. Urocanase (URCN), EC 4.2.1.49
   H2O + Urocanate => 4-Imidazolone-5-propanoate  (cytosol)
   Genes: WP_075350923.1

14. Imidazolonepropionase (IZPN), EC 3.5.2.7
   H2O + 4-Imidazolone-5-propanoate => H+ + N-Formimidoyl-L-glutamate  (cytosol)
   Genes: WP_075350922.1

15. Formimidoylglutamase (FGLU), EC 3.5.3.8
   H+ + H2O + N-Formimidoyl-L-glutamate => L-Glutamate + Formamide  (cytosol)
   Genes: WP_089153083.1

Genes: WP_075352307.1, WP_089153083.1, WP_075350921.1, WP_075352308.1, WP_075348924.1, WP_075352310.1, WP_075352309.1, WP_075349541.1, WP_075349883.1, WP_075350922.1, WP_075349882.1, WP_075349542.1, WP_075349579.1, WP_075350923.1